L-homocysteine biosynthesis in Halococcus hamelinensis 100A6

Class: Amino-acid biosynthesis. Proteins placed by automatic annotation (unreviewed entries).

Sub-pathway: L-homocysteine from S-adenosyl-L-homocysteine
Step 1 of 1: adenosylhomocysteinase (EC 3.13.2.1). Genes: ahcY (C447_06346, M0M1M6)
  S-adenosyl-L-homocysteine + H2O = L-homocysteine + adenosine [RHEA:21708]
